Tricarboxylic acid cycle in Sphingopyxis indica

Class: Carbohydrate metabolism. Proteins placed by automatic annotation (unreviewed entries).

Sub-pathway: isocitrate from oxaloacetate
Step 1 of 2: citrate synthase (unknown stereospecificity) (EC 2.3.3.16); citrate (Si)-synthase (EC 2.3.3.1). Genes: SAMN06295955_11961 (A0A239L5N7)
  oxaloacetate + acetyl-CoA + H2O = citrate + CoA + H(+) [RHEA:16845]
Step 2 of 2: aconitate hydratase (EC 4.2.1.3); 2-methylisocitrate dehydratase (EC 4.2.1.99). Genes: SAMN06295955_11533 (A0A239KN43)
  citrate = D-threo-isocitrate [RHEA:10336]
  (2S,3R)-3-hydroxybutane-1,2,3-tricarboxylate = 2-methyl-cis-aconitate + H2O [RHEA:17941]

Sub-pathway: succinate from succinyl-CoA (ligase route)
Step 1 of 1: succinate--CoA ligase (ADP-forming) (EC 6.2.1.5); succinate--CoA ligase (GDP-forming) (EC 6.2.1.4). Genes: sucD (SAMN06295955_104162, A0A239GYY4)
  succinate + ATP + CoA = succinyl-CoA + ADP + phosphate [RHEA:17661]
  GTP + succinate + CoA = succinyl-CoA + GDP + phosphate [RHEA:22120]
Step 1 of 1: succinate--CoA ligase (ADP-forming) (EC 6.2.1.5); succinate--CoA ligase (GDP-forming) (EC 6.2.1.4); malate--CoA ligase (EC 6.2.1.9). Genes: sucC (SAMN06295955_103160, A0A239GF47)
  succinate + ATP + CoA = succinyl-CoA + ADP + phosphate [RHEA:17661]
  GTP + succinate + CoA = succinyl-CoA + GDP + phosphate [RHEA:22120]
  (S)-malate + ATP + CoA = (S)-malyl-CoA + ADP + phosphate [RHEA:26193]

Sub-pathway: fumarate from succinate (eukaryal route)
Step 1 of 1: succinate dehydrogenase (EC 1.3.5.1). Genes: SAMN06295955_104156 (A0A239GYG3), SAMN06295955_11420 (A0A239KF23)
  a quinone + succinate = fumarate + a quinol [RHEA:40523]

Sub-pathway: (S)-malate from fumarate
Step 1 of 1: fumarate hydratase (EC 4.2.1.2). Genes: fumC (SAMN06295955_11480, A0A239KJU4)
  (S)-malate = fumarate + H2O [RHEA:12460]

Not placed at a step:
Other members. Genes: SAMN06295955_11421 (A0A239KG57)
